Organism: Sphaerosporella brunnea. Proteins placed by automatic annotation (unreviewed entries).

Sub-pathway: 2-oxobutanoate from L-threonine
Step 1 of 1: threonine ammonia-lyase (EC 4.3.1.19). Genes: FN846DRAFT_372529 (A0A5J5EI29)
  L-threonine = 2-oxobutanoate + NH4(+) [RHEA:22108]

Sub-pathway: L-isoleucine from 2-oxobutanoate
Step 1 of 4: acetolactate synthase (EC 2.2.1.6). Genes: FN846DRAFT_1029597 (A0A5J5EJ25), FN846DRAFT_968372 (A0A5J5EJ48)
  2 pyruvate + H(+) = (2S)-2-acetolactate + CO2 [RHEA:25249]
Step 2 of 4: ketol-acid reductoisomerase (NADP(+)) (EC 1.1.1.86); ketol-acid reductoisomerase [NAD(P)(+)] (EC 1.1.1.383). Genes: FN846DRAFT_52115 (A0A5J5EUJ6)
  (2R)-2,3-dihydroxy-3-methylbutanoate + NADP(+) = (2S)-2-acetolactate + NADPH + H(+) [RHEA:22068]
  (2R,3R)-2,3-dihydroxy-3-methylpentanoate + NADP(+) = (S)-2-ethyl-2-hydroxy-3-oxobutanoate + NADPH + H(+) [RHEA:13493]
Step 3 of 4: dihydroxy-acid dehydratase (EC 4.2.1.9). Genes: FN846DRAFT_906679 (A0A5J5EXT2)
  (2R)-2,3-dihydroxy-3-methylbutanoate = 3-methyl-2-oxobutanoate + H2O [RHEA:24809]
  (2R,3R)-2,3-dihydroxy-3-methylpentanoate = (S)-3-methyl-2-oxopentanoate + H2O [RHEA:27694]

Not placed at a step:
Other members. Genes: FN846DRAFT_540835 (A0A5J5F2D1)

Pathway: L-isoleucine biosynthesis (amino-acid biosynthesis) in Sphaerosporella brunnea.
